# Vesicle trafficking > post-Golgi trafficking > clathrin coated vesicle (CCV) machinery > TPLATE cargo co-adaptor complex > component CAP1/ECA4

Organism: Phyllostachys edulis
Source: MapMan bin assignment (PLAZA 5.0)

Genes assigned to this bin (2):
- PH02Gene03544
- PH02Gene00173

Identifier: 22.3.1.7.6
Parent bin: Vesicle trafficking > post-Golgi trafficking > clathrin coated vesicle (CCV) machinery > TPLATE cargo co-adaptor complex
